Proline degradation in Entomobacter blattae G55GP

Genome GCF_014672835.1 (Alphaproteobacteria); 1 of 2 orthologous groups present.

- AdhE, Succinate-semialdehyde dehydrogenase (COG1012; EC 1.2.1.16): JGUZn3_RS00980 (WP_203413933.1, 458 aa), JGUZn3_RS03880 (WP_203414402.1, 458 aa)
  (1) succinate semialdehyde + NADP(+) + H2O = succinate + NADPH + 2 H(+). (2) succinate semialdehyde + NAD(+) + H2O = succinate + NADH + 2 H(+)
Not found in this genome: PutA (COG0506)
